Organism: Kalanchoe fedtschenkoi
Source: KfedtschenkoiCyc enzyme list, placed on PMN pathways by enzyme name (computationally predicted pathway/genome database)

Reaction steps:
1. L-cysteine + an unsulfurated [sulfur carrier] => L-alanine + a sulfurated [sulfur carrier] (EC 2.8.1.7)
   enzyme: cysteine desulfurase, encoded by Kaladp0023s0080, Kaladp0040s0204, Kaladp0040s0526, Kaladp0040s0527, Kaladp0561s0003, Kaladp0064s0066

Genes (6): Kaladp0023s0080, Kaladp0040s0204, Kaladp0040s0526, Kaladp0040s0527, Kaladp0561s0003, Kaladp0064s0066

Pathway name: L-cysteine degradation IV

Identifier: PWY-8452
Pathway class: L-cysteine Degradation
Evidence in the reference record: experimental
